MapMan bin: Vesicle trafficking > post-Golgi trafficking > target membrane fusion > membrane fusion complexes > Qa-type SNARE components > SYP2-group component
Species: Schrenkiella parvula
Database: MapMan bin assignment (PLAZA 5.0)
Identifier: 22.3.5.1.1.2
Parent bin: Vesicle trafficking > post-Golgi trafficking > target membrane fusion > membrane fusion complexes > Qa-type SNARE components

Genes assigned to this bin (4):
Sp7g16380, Sp1g27970, Sp2g11660, Sp6g27300
